RNA biosynthesis > RNA polymerase II-dependent transcription > transcription initiation > SNAP snRNA transcription factor complex
Beta vulgaris, MapMan bin assignment (PLAZA 5.0)

Identifier: 15.3.3.7
Parent bin: RNA biosynthesis > RNA polymerase II-dependent transcription > transcription initiation
Child terms with annotated genes: RNA biosynthesis > RNA polymerase II-dependent transcription > transcription initiation > SNAP snRNA transcription factor complex > component SNAPC1 (1); RNA biosynthesis > RNA polymerase II-dependent transcription > transcription initiation > SNAP snRNA transcription factor complex > component SNAPC3/SRD2 (1)

RNA biosynthesis > RNA polymerase II-dependent transcription > transcription initiation > SNAP snRNA transcription factor complex > component SNAPC1 (1):
EL10Ac8g18718

RNA biosynthesis > RNA polymerase II-dependent transcription > transcription initiation > SNAP snRNA transcription factor complex > component SNAPC3/SRD2 (1):
EL10Ac3g07399
